EMBL GEMs Azospirillum lipoferum R1C: Pyruvate metabolism
Organism: Azospirillum lipoferum R1C
11 reactions and 20 genes.
The model file names no subsystems; reactions are grouped by the subsystem or pathway that their identifiers have in BiGG, VMH, KEGG or MetaCyc, so a group may be only a fragment of its pathway.

1. Acetate kinase, EC 2.7.2.15
   Acetate + ATP ⇌ Acetyl phosphate + ADP  (cytosol)
   Genes: WP_085557161.1 or WP_085557653.1

2. Phosphotransacetylase, EC 2.3.1.8
   Acetyl-CoA + Phosphate ⇌ Acetyl phosphate + Coenzyme A  (cytosol)
   Genes: WP_085557162.1

3. Acetyl-CoA synthetase, EC 6.2.1.1
   Acetate + ATP + Coenzyme A → Acetyl-CoA + AMP + Diphosphate  (cytosol)
   Genes: WP_085553239.1 or WP_085553941.1 or WP_085556714.1 or WP_085557221.1

4. Acetaldehyde dehydrogenase (acetylating), EC 1.2.1.10
   Acetaldehyde + Coenzyme A + Nicotinamide adenine dinucleotide ⇌ Acetyl-CoA + H+ + Nicotinamide adenine dinucleotide - reduced  (cytosol)
   Genes: WP_085553541.1 or WP_085554145.1

5. Aldose reductase (acetol)
   Acetol + H+ + Nicotinamide adenine dinucleotide phosphate - reduced → (S)-Propane-1,2-diol + Nicotinamide adenine dinucleotide phosphate  (cytosol)

6. D-Lactaldehyde NAD+ oxidoreductase (glutathione-formylating)
   Reduced glutathione + D-Lactaldehyde + Nicotinamide adenine dinucleotide ⇌ H+ + (R)-S-Lactoylglutathione + Nicotinamide adenine dinucleotide - reduced  (cytosol)
   Genes: WP_085553468.1 or WP_085556154.1

7. Pyruvate formate lyase, EC 2.3.1.54
   Coenzyme A + Pyruvate → Acetyl-CoA + Formate  (cytosol)
   Genes: WP_085558345.1 or (WP_085558344.1 and WP_085558345.1)

8. Pyruvate Oxidase (2)
   H+ + H2O + 1.5 O2 + Phosphate + Pyruvate → Acetyl phosphate + CO2 + 2 Hydrogen peroxide  (cytosol)
   Genes: WP_085554771.1

9. Pyruvate decarboxylase, EC 4.1.1.1
   H+ + Pyruvate → Acetaldehyde + CO2  (cytosol)
   Genes: WP_085552286.1

10. Alcohol dehydrogenase  reverse rxn  acetaldehyde   ethanol, EC 1.1.1.71
   Acetaldehyde + H+ + Nicotinamide adenine dinucleotide - reduced → Ethanol + Nicotinamide adenine dinucleotide  (cytosol)
   Genes: WP_085553003.1 or WP_085554607.1

11. Alcohol dehydrogenase (ethanol), EC 1.1.1.71
   Ethanol + Nicotinamide adenine dinucleotide ⇌ Acetaldehyde + H+ + Nicotinamide adenine dinucleotide - reduced  (cytosol)
   Genes: WP_085552190.1 or WP_085552286.1 or WP_085553003.1 or WP_085553468.1 or WP_085554607.1 or WP_085555208.1 or WP_085558052.1

Genes: WP_085553541.1, WP_085554145.1, WP_085557161.1, WP_085557653.1, WP_085553239.1, WP_085553941.1, WP_085556714.1, WP_085557221.1, WP_085553003.1, WP_085554607.1, WP_085552190.1, WP_085552286.1, WP_085553468.1, WP_085555208.1, WP_085558052.1, WP_085556154.1, WP_085558345.1, WP_085558344.1, WP_085554771.1, WP_085557162.1